MapMan bin: Protein biosynthesis > mRNA quality control > NMD Nonsense-Mediated Decay > co-effector protein (UPF2)
Species: Eucalyptus grandis
Database: MapMan bin assignment (PLAZA 5.0)
Identifier: 17.3.2.4
Parent bin: Protein biosynthesis > mRNA quality control > NMD Nonsense-Mediated Decay

Genes assigned to this bin (1):
- LOC104454177 (regulator of nonsense transcripts UPF2)
